Biotin biosynthesis in Haloarcula amylolytica JCM 13557

Class: Cofactor biosynthesis. Proteins placed by automatic annotation (unreviewed entries).

Sub-pathway: biotin from 7,8-diaminononanoate
Step 1 of 2: dethiobiotin synthase (EC 6.3.3.3). Genes: bioD (C442_07506, M0KSY2)
  (7R,8S)-7,8-diammoniononanoate + CO2 + ATP = (4R,5S)-dethiobiotin + ADP + phosphate + 3 H(+) [RHEA:15805]
Step 2 of 2: biotin synthase (EC 2.8.1.6). Genes: bioB (C442_07521, M0KPK0)
  (4R,5S)-dethiobiotin + (sulfur carrier)-SH + 2 reduced [2Fe-2S]-[ferredoxin] + 2 S-adenosyl-L-methionine = (sulfur carrier)-H + biotin + 2 5'-deoxyadenosine + 2 L-methionine + 2 oxidized [2Fe-2S]-[ferredoxin] [RHEA:22060]

Not placed at a step:
Member: 8-amino-7-oxononanoate carboxylating dehydrogenase (EC 2.6.1.121). Genes: bioU (C442_07516, M0KNA1)
  (8S)-8-amino-7-oxononanoate + L-lysyl-[protein] + CO2 = (7R,8S)-8-amino-7-(carboxyamino)nonanoate + (S)-2-amino-6-oxohexanoyl-[protein] + 2 H(+) [RHEA:63660]
  N(6)-[(2S,3R)-2-amino-8-carboxyoctan-3-yl]-L-lysyl-[protein] + CO2 + NADP(+) + H2O = (7R,8S)-8-amino-7-(carboxyamino)nonanoate + (S)-2-amino-6-oxohexanoyl-[protein] + NADPH + 3 H(+) [RHEA:63668]
  (8S)-8-amino-7-oxononanoate + L-lysyl-[protein] + NADPH + H(+) = N(6)-[(2S,3R)-2-amino-8-carboxyoctan-3-yl]-L-lysyl-[protein] + NADP(+) + H2O [RHEA:63664]
  N(6)-[(2S,3R)-2-amino-8-carboxyoctan-3-yl]-L-lysyl-[protein] + CO2 + NAD(+) + H2O = (7R,8S)-8-amino-7-(carboxyamino)nonanoate + (S)-2-amino-6-oxohexanoyl-[protein] + NADH + 3 H(+) [RHEA:63676]
  (8S)-8-amino-7-oxononanoate + L-lysyl-[protein] + NADH + H(+) = N(6)-[(2S,3R)-2-amino-8-carboxyoctan-3-yl]-L-lysyl-[protein] + NAD(+) + H2O [RHEA:63672]
